Pathway: Hepatitis B - Oryctolagus cuniculus (rabbit)
KEGG pathway ocu05161
Organism: Oryctolagus cuniculus (rabbit) (Eukaryotes > Animals > Mammals > Lagomorpha)
Derived from the reference map by orthology, which does not show that the pathway is active here.
Class: Human Diseases > Infectious disease: viral

Hepatitis B virus (HBV) is an enveloped virus and contains a partially double-stranded relaxed circular DNA (RC-DNA) genome. After entry into hepatocytes, HBV RC-DNA is transported to the nucleus and converted into a covalently closed circular molecule cccDNA. The cccDNA is the template for transcription of all viral RNAs including the pregenomic RNA (pgRNA), encoding for 7 viral proteins: large, middle, and small envelope proteins (LHBs, MHBs, and SHBs) that form the surface antigen (HBsAg), the core antigen (HBcAg), the e antigen (HBeAg), the HBV polymerase, and the regulatory protein X (HBx). The pgRNA interacts with the viral polymerase protein to initiate the encapsidation into the core particles. Through endoplasmic reticulum, the core particles finish assembling with the envelope proteins and are released. HBV infection leads to a wide spectrum of liver diseases raging from chronic hepatitis, cirrhosis to hepatocellular carcinoma. The mechanism of liver injury is still not clear. However, HBV proteins target host proteins, involved in a variety of functions, thus regulating transcription, cellular signaling cascades, proliferation, differentiation, and apoptosis.

[Interactions and regulation (reference wiring, genes placed by orthology)]
Key: -> activation, -| inhibition, => induced expression, =| repressed expression, --- binding, -+- dissociation, ..> indirect effect, -/- lost interaction, ... state change.
TGFB1 group (TGFB1, TGFB2, TGFB3, 100352301 [TGFB1], 103345448 [TGFB1]) -> the complex of TGFBR1 + TGFBR2
TGFBR1 -> SMAD3 (phosphorylation)
SMAD3 ... SMAD3
SMAD3 => CDKN1A
MAPK10/MAPK9/MAPK8 -> SMAD3 (phosphorylation)
SMAD3 => MYC
EGR2/EGR3 => FASLG
EGR2/EGR3 --- CREBBP/EP300
NFKB1 -| NFKB1/RELA
NFKB1/RELA => MMP9; BCL2
NFKB1/RELA -+- NFKBIA
FASLG -> FAS
PIK3CA group (PIK3CA, PIK3CB, PIK3CD, PIK3R3, PIK3R1) -> AKT2/AKT3/AKT1 (phosphorylation, indirect effect)
AKT2/AKT3/AKT1 -> CHUK/IKBKB/IKBKG (phosphorylation)
AKT2/AKT3/AKT1 -| BAD (phosphorylation)
CHUK/IKBKB/IKBKG -> NFKBIA
the complex of CASP8 + CASP10 -> BID; CASP3
103350677 [CASP12] -> CASP3
TP53 => BAX; FAS; CDKN1A
CDKN1A -| the complex of CCNE1/CCNE2 + CDK2/127487420 [CDK2]; the complex of CDK2/127487420 [CDK2] + CCNA2/CCNA1/100352785 [CCNA]
the complex of CCNE1/CCNE2 + CDK2/127487420 [CDK2] -> RB1
RB1 -+- E2F1 group (E2F1, E2F2, E2F3, 127489175 [transcription factor E2F1])
BCL2 -| BAX
APAF1 -> CASP9
APAF1 --- CYCS group (CYCS, 100341050 [CYC], 100341515 [CYC], 100351037 [CYC], 100353673 [CYC], 100354468 [CYC], 100354724 [CYC], 100355084 [CYC], 100357329 [CYC], 100357840 [CYC], 103347723 [CYC], 108175836 [CYC], 108177422 [CYC], 108178730 [CYC], 127483320 [CYC])
CASP9 -> CASP3
BIRC5 -| CASP9; CASP3
ATP6AP1 --- PRKCA/PRKCB/PRKCG
CCNE1/CCNE2 -+- RB1
JAK1 group (JAK1, JAK2, JAK3, TYK2) -> STAT1 group (STAT1, STAT2, STAT4, STAT5A, STAT5B, STAT6, 127488928 [STAT1], 127491150 [STAT2], 127488925 [STAT4]); STAT3 (phosphorylation)
MAPK10/MAPK9/MAPK8 -> JUN; SMAD4
NFATC1 group (NFATC1, NFATC2, NFATC3, NFATC4) => TNF
Calcium cation -> PTK2B
PTK2B -> SRC
SRC -> GRB2
GRB2 -> SOS2/SOS1
SOS2/SOS1 -> HRAS group (HRAS, KRAS, NRAS, 127489236 [KRAS])
HRAS group -> ARAF/BRAF/RAF1; MAP3K1
ARAF/BRAF/RAF1 -> MAP2K1/127489461 [MAP2K1] (phosphorylation)
MAP2K1/127489461 [MAP2K1] -> MAPK1/MAPK3 (phosphorylation)
MAPK1/MAPK3 -> CREB1 group (CREB1, CREB3L2, CREB3L1, CREB3, CREB3L4, ATF2, ATF4, CREB5, ATF6B, 127493063 [ATF6B]) (phosphorylation, indirect effect)
PRKCA/PRKCB/PRKCG -> ARAF/BRAF/RAF1
NFKBIA -+- NFKB1/RELA
the complex of CREB1 group + ATF2 => CXCL8; PCNA
JUN/FOS => MMP9
TLR2 -> the complex of MYD88 + TIRAP
the complex of MYD88 + TIRAP -> the complex of IRAK1 + IRAK4
the complex of IRAK1 + IRAK4 -> TIRAP
NFKB1/RELA => TNF; IL6
IRAK4 -> TLR4; TRAF6
TLR4 -> TICAM2
TRAF6 -> TAB1
MAP3K7 -> CHUK/IKBKB/IKBKG; MAP2K1/127489461 [MAP2K1]; MAP2K3/MAP2K6; MAP2K4/MAP2K7 (phosphorylation)
CHUK/IKBKB/IKBKG phosphorylates NFKBIA
MAP2K3/MAP2K6 -> MAPK14 group (MAPK14, MAPK13, MAPK12, MAPK11) (phosphorylation)
MAPK14 group -> MAPK10 group (MAPK10, MAPK9, MAPK8, JUN)
MAP2K1/127489461 [MAP2K1] -> MAPK14 group; MAPK10/MAPK9/MAPK8 (phosphorylation)
MAPK10/MAPK9/MAPK8 -> SRC
MAPK10/MAPK9/MAPK8 -> MAPK10 group (phosphorylation)
100353390 [IFNA] group (100353390 [IFNA], 100354654 [IFNA], 100355669 [IFNA], 100355912 [IFNA], 100356419 [IFNA], 100356678 [IFNA], 100357194 [IFNA], 100357708 [IFNA]) -> IFNAR1
IFNAR1 -> the complex of STAT1/127488928 [STAT1] + STAT2/127491150 [STAT2] (phosphorylation, indirect effect)
the complex of STAT1/127488928 [STAT1] + STAT2/127491150 [STAT2] => MYD88
RIGI -> MAVS
MAVS -> TRAF3
TRAF3 -> TBK1
IFIH1 -> MAVS
the complex of TBK1 + IKBKE -> IRF3 (phosphorylation)
IRF3 => 100353390 [IFNA] group; IFNB1

[Genes]
FAS (100008609): Fas cell surface death receptor [K04390]
TGFB1 (100008645): transforming growth factor beta-1 [K13375]
IL6 (100008733): interleukin 6 [K05405]
VDAC3 (100008752): voltage dependent anion channel 3 [K15041]
CASP3 (100008840): caspase 3 [K02187; EC 3.4.22.56]
JUN (100008856): Jun proto-oncogene, AP-1 transcription factor subunit [K04448]
NFATC3 (100008859): nuclear factor of activated T-cells 3 [K17333]
YWHAQ (100008930): tyrosine 3-monooxygenase/tryptophan 5-monooxygenase activation protein theta [K16197]
MMP9 (100008993): matrix metallopeptidase 9 [K01403; EC 3.4.24.35]
TLR3 (100009024): toll-like receptor 3 precursor [K05401]
TNF (100009088): tumor necrosis factor [K03156]
PRKCG (100009102): protein kinase [K19663; EC 2.7.11.13]
CXCL8 (100009129): C-X-C motif chemokine ligand 8 [K10030]
TP53 (100009292): tumor protein p53 [K04451]
MAP2K1 (100009316): mitogen-activated protein kinase kinase 1 [K04368; EC 2.7.12.2]
TGFB2 (100009371): transforming growth factor beta 2 [K13376]
TLR4 (100009497): toll like receptor 4 [K10160]
SLC10A1 (100009555): hepatic sodium/bile acid cotransporter [K14341]
TLR2 (100009578): toll like receptor 2 [K10159]
PRKCB (100037719): protein kinase [K19662; EC 2.7.11.13]
PRKCA (100037720): protein kinase [K02677; EC 2.7.11.13]
CASP10 (100101580): caspase 10 [K04400; EC 3.4.22.63]
CASP9 (100101592): caspase 9 [K04399; EC 3.4.22.62]
CCNE1 (100134864): cyclin E1 [K06626]
CDK2 (100134865): cyclin dependent kinase 2 [K02206; EC 2.7.11.22]
CCNA2 (100134866): cyclin A2 [K06627]
CCNE2 (100134867): cyclin E2 [K06626]
MYC (100327265): v-myc avian myelocytomatosis viral oncogene homolog [K04377]
ATP6AP1 (100328760): ATPase H+ transporting accessory protein 1 [K03662]
IKBKG (100328905): inhibitor of nuclear factor kappa [K07210]
PIK3CA (100337822): phosphatidylinositol-4,5-bisphosphate 3-kinase catalytic subunit alpha [K00922; EC 2.7.1.153]
MAPK10 (100337999): mitogen-activated protein kinase 10 [K04440; EC 2.7.11.24]
FOS (100338345): Fos proto-oncogene, AP-1 transcription factor subunit [K04379]
IFNAR1 (100338604): interferon alpha and beta receptor subunit 1 [K05130]
TIRAP (100338708): TIR domain containing adaptor protein [K05403]
PCNA (100339381): proliferating cell nuclear antigen [K04802]
ATF4 (100339383): activating transcription factor 4 [K04374]
MAP2K3 (100339953): mitogen-activated protein kinase kinase 3 [K04432; EC 2.7.12.2]
HSPG2 (100340334): heparan sulfate proteoglycan 2 [K06255]
ARAF (100340437): A-Raf proto-oncogene, serine/threonine kinase [K08845; EC 2.7.11.1]
CREBBP (100340619): CREB binding protein [K04498; EC 2.3.1.48]
MYD88 (100340811): myeloid differentiation primary response 88 [K04729]
ELK1 (100340952): ELK1, ETS transcription factor [K04375]
100341050: cytochrome c-like [K08738]
CYCS (100341175): cytochrome c [K08738]
100341515: cytochrome c-like [K08738]
SRC (100341599): SRC proto-oncogene, non-receptor tyrosine kinase [K05704; EC 2.7.10.2]
IRAK4 (100341605): interleukin 1 receptor associated kinase 4 [K04733; EC 2.7.11.1]
MAPK14 (100341695): mitogen-activated protein kinase 14 [K04441; EC 2.7.11.24]
TAB2 (100342249): TGF-beta activated kinase 1/MAP3K7 binding protein 2 [K04404]
SMAD4 (100342294): SMAD family member 4 [K04501]
PTK2B (100342358): protein tyrosine kinase 2 beta [K05871; EC 2.7.10.2]
GRB2 (100342500): growth factor receptor bound protein 2 [K04364]
MAPK9 (100342664): mitogen-activated protein kinase 9 [K04440; EC 2.7.11.24]
YWHAZ (100342694): tyrosine 3-monooxygenase/tryptophan 5-monooxygenase activation protein zeta [K16197]
AKT2 (100342852): AKT serine/threonine kinase 2 [K04456; EC 2.7.11.1]
IFNB1 (100342931): interferon beta 1 [K05415]
CREB3L2 (100343130): cAMP responsive element binding protein 3 like 2 [K09048]
TRAF6 (100343190): TNF receptor associated factor 6 [K03175; EC 2.3.2.27]
IFIH1 (100343560): interferon-induced helicase C domain-containing protein 1 [K12647; EC 5.6.2.6]
MAP3K7 (100343571): mitogen-activated protein kinase kinase kinase 7 [K04427; EC 2.7.11.25]
STAT1 (100343893): signal transducer and activator of transcription 1 [K11220]
FASLG (100344073): Fas ligand [K04389]
STAT4 (100344146): signal transducer and activator of transcription 4 [K11222]
MAPK13 (100344161): mitogen-activated protein kinase 13 [K04441; EC 2.7.11.24]
NRAS (100344241): neuroblastoma RAS viral oncogene homolog [K07828]
STAT6 (100344264): signal transducer and activator of transcription 6 [K11225]
TGFBR2 (100344335): transforming growth factor beta receptor 2 [K04388; EC 2.7.11.30]
STAT2 (100344467): signal transducer and activator of transcription 2 [K11221]
TYK2 (100344622): tyrosine kinase 2 [K11219; EC 2.7.10.2]
MAP2K4 (100344852): mitogen-activated protein kinase kinase 4 [K04430; EC 2.7.12.2]
PIK3CB (100345181): phosphatidylinositol-4,5-bisphosphate 3-kinase catalytic subunit beta [K00922; EC 2.7.1.153]
TICAM2 (100345225): toll-like receptor adaptor molecule 2 [K05409]
PIK3R3 (100345250): phosphatidylinositol 3-kinase regulatory subunit gamma [K02649]
CREB3L1 (100345475): cAMP responsive element binding protein 3 like 1 [K09048]
TGFBR1 (100345812): transforming growth factor beta receptor 1 [K04674; EC 2.7.11.30]
SMAD3 (100346303): SMAD family member 3 [K23605]
E2F2 (100346379): transcription factor E2F2 [K09389]
SOS2 (100346391): SOS Ras/Rho guanine nucleotide exchange factor 2 [K03099]
MAPK8 (100346929): mitogen-activated protein kinase 8 [K04440; EC 2.7.11.24]
NFATC4 (100347003): nuclear factor of activated T-cells 4 [K17334]
MAPK1 (100347345): mitogen-activated protein kinase 1 [K04371; EC 2.7.11.24]
RAF1 (100347407): Raf-1 proto-oncogene, serine/threonine kinase [K04366; EC 2.7.11.1]
KRAS (100347487): KRAS proto-oncogene, GTPase [K07827]
RIGI (100347707): DExD/H-box helicase 58 [K12646; EC 5.6.2.6]
STAT5B (100348267): signal transducer and activator of transcription 5B [K11224]
CASP8 (100348477): caspase 8 [K04398; EC 3.4.22.61]
MAP3K1 (100348484): mitogen-activated protein kinase kinase kinase 1 [K04416; EC 2.7.11.25]
CDKN1A (100348489): cyclin dependent kinase inhibitor 1A [K06625]
STAT5A (100348518): signal transducer and activator of transcription 5A [K11223]
MAPK3 (100348561): mitogen-activated protein kinase 3 [K04371; EC 2.7.11.24]
DDX3X (100348597): ATP-dependent RNA helicase DDX3X isoform X2 [K11594; EC 5.6.2.7]
PIK3CD (100348663): phosphatidylinositol-4,5-bisphosphate 3-kinase catalytic subunit delta [K00922; EC 2.7.1.153]
STAT3 (100348778): signal transducer and activator of transcription 3 [K04692]
NFKB1 (100349426): nuclear factor kappa [K02580]
MAPK12 (100350614): mitogen-activated protein kinase 12 [K04441; EC 2.7.11.24]
100351037: cytochrome c-like [K08738]
EGR2 (100351345): E3 SUMO-protein ligase EGR2 isoform X2 [K12496]
BRAF (100351964): B-Raf proto-oncogene, serine/threonine kinase [K04365; EC 2.7.11.1]
CREB1 (100351999): cAMP responsive element binding protein 1 [K05870]
100352301: transforming growth factor beta-1 [K13375]
NFATC1 (100352378): nuclear factor of activated T-cells 1 [K04446]
DDB2 (100352386): damage specific DNA binding protein 2 [K10140]
JAK1 (100352594): Janus kinase 1 [K11217; EC 2.7.10.2]
100352785: cyclin-A2-like [K06627]
E2F3 (100353173): transcription factor E2F3 isoform X1 [K06620]
100353390: interferon alpha-21-like [K05414]
100353673: cytochrome c [K08738]
AKT3 (100353706): AKT serine/threonine kinase 3 [K04456; EC 2.7.11.1]
NFATC2 (100353824): nuclear factor of activated T-cells 2 [K17332]
EP300 (100354135): E1A binding protein p300 [K04498; EC 2.3.1.48]
IKBKE (100354455): inhibitor of nuclear factor kappa-B kinase subunit epsilon isoform X1 [K07211; EC 2.7.11.10]
100354468: cytochrome c-like [K08738]
DDB1 (100354475): damage specific DNA binding protein 1 [K10610]
100354654: interferon alpha-21-like [K05414]
100354724: cytochrome c-like [K08738]
IRAK1 (100354743): interleukin 1 receptor associated kinase 1 [K04730; EC 2.7.11.1]
100355084: cytochrome c [K08738]
MAP2K6 (100355230): mitogen-activated protein kinase kinase 6 [K04433; EC 2.7.12.2]
ATF2 (100355367): activating transcription factor 2 [K04450]
EGR3 (100355500): early growth response protein 3 isoform X1 [K12497]
100355669: interferon alpha-21-like [K05414]
BAX (100355675): BCL2 associated X, apoptosis regulator [K02159]
CHUK (100355888): conserved helix-loop-helix ubiquitous kinase [K04467; EC 2.7.11.10]
100355912: interferon alpha-5-like [K05414]
BID (100355991): BH3 interacting domain death agonist [K04726]
IKBKB (100356401): inhibitor of nuclear factor kappa [K07209; EC 2.7.11.10]
100356419: interferon alpha-14-like [K05414]
MAVS (100356540): mitochondrial antiviral-signaling protein [K12648]
SOS1 (100356615): SOS Ras/Rac guanine nucleotide exchange factor 1 [K03099]
100356678: interferon alpha-1/13-like [K05414]
E2F1 (100356957): transcription factor E2F1 [K17454]
100357194: interferon alpha-21-like [K05414]
100357329: cytochrome c [K08738]
NFKBIA (100357341): NFKB inhibitor alpha [K04734]
RB1 (100357431): retinoblastoma-associated protein isoform X1 [K06618]
CREB5 (100357483): cAMP responsive element binding protein 5 [K09047]
ATF6B (100357489): activating transcription factor 6 beta [K09049]
100357708: interferon alpha-21-like [K05414]
100357840: cytochrome c-like [K08738]
PIK3R1 (100357841): phosphoinositide-3-kinase regulatory subunit 1 [K02649]
CREB3 (100357876): cAMP responsive element binding protein 3 [K09048]
JAK2 (100358134): Janus kinase 2 [K04447; EC 2.7.10.2]
CREB3L4 (100358175): cAMP responsive element binding protein 3 like 4 [K09048]
TAB1 (100358246): TGF-beta activated kinase 1 (MAP3K7) binding protein 1 [K04403]
YWHAB (100358299): tyrosine 3-monooxygenase/tryptophan 5-monooxygenase activation protein beta [K16197]
CCNA1 (100358389): cyclin A1 [K06627]
BAD (100358587): BCL2 associated agonist of cell death [K02158]
TBK1 (100358771): TANK binding kinase 1 [K05410; EC 2.7.11.10]
TGFB3 (100358982): transforming growth factor beta 3 [K13377]
TRAF3 (100359083): TNF receptor associated factor 3 [K03174]
MAP2K7 (103345313): mitogen-activated protein kinase kinase 7 [K04431; EC 2.7.12.2]
103345448: transforming growth factor beta-1 [K13375]
MAPK11 (103346035): mitogen-activated protein kinase 11 [K04441; EC 2.7.11.24]
IRF3 (103346571): interferon regulatory factor 3 isoform X1 [K05411]
BIRC5 (103346801): baculoviral IAP repeat containing 5 [K08731]
103347723: cytochrome c-like [K08738]
APAF1 (103348383): apoptotic protease-activating factor [K02084]
BCL2 (103349397): BCL2, apoptosis regulator [K02161]
103350677: caspase-12 [K04741; EC 3.4.22.-]
108175836: cytochrome c [K08738]
108177422: cytochrome c-like [K08738]
108178730: cytochrome c-like [K08738]
127483320: cytochrome c [K08738]
RELA (127485184): transcription factor p65 isoform X1 [K04735]
AKT1 (127486116): RAC-alpha serine/threonine-protein kinase isoform X1 [K04456; EC 2.7.11.1]
JAK3 (127486194): tyrosine-protein kinase JAK3 [K11218; EC 2.7.10.2]
HRAS (127486605): GTPase HRas isoform X1 [K02833]
127487420: cyclin-dependent kinase 2 isoform X1 [K02206; EC 2.7.11.22]
127488925: signal transducer and activator of transcription 4-like [K11222]
127488928: signal transducer and activator of transcription 1-alpha/beta [K11220]
127489175: LOW QUALITY PROTEIN: transcription factor E2F1-like [K17454]
127489236: GTPase KRas-like [K07827]
127489461: LOW QUALITY PROTEIN: dual specificity mitogen-activated protein kinase kinase 1-like [K04368; EC 2.7.12.2]
127491150: LOW QUALITY PROTEIN: signal transducer and activator of transcription 2-like [K11221]
127493063: cyclic AMP-dependent transcription factor ATF-6 beta-like isoform X1 [K09049]

[Compounds on the reference map, across all species]
Calcium cation

[Diseases]
Hepatitis B (H00412)

[Related pathways]
MAPK signaling pathway; NF-kappa B signaling pathway; Cell cycle; p53 signaling pathway; PI3K-Akt signaling pathway; Apoptosis; Toll-like receptor signaling pathway; RIG-I-like receptor signaling pathway; JAK-STAT signaling pathway

[References]
Caballero A et al. Hepatitis B virus: The challenge of an ancient virus with multiple faces and a remarkable replication strategy. Antiviral Res 158:34-44 (2018) doi:10.1016/j.antiviral.2018.07.019
Walsh R and Locarnini S. Hepatitis B precore protein: pathogenic potential and therapeutic promise. Yonsei Med J 53:875-85 (2012) doi:10.3349/ymj.2012.53.5.875
Liang TJ et al. Present and future therapies of hepatitis B: From discovery to cure. Hepatology 62:1893-908 (2015) doi:10.1002/hep.28025
Morikawa K et al. Viral life cycle of hepatitis B virus: Host factors and druggable targets. Hepatol Res 46:871-7 (2016) doi:10.1111/hepr.12650
Feitelson MA et al. Putative roles of hepatitis B x antigen in the pathogenesis of chronic liver disease. Cancer Lett 286:69-79 (2009) doi:10.1016/j.canlet.2008.12.010
Murata M et al. Hepatitis B virus X protein shifts human hepatic transforming growth factor (TGF)-beta signaling from tumor suppression to oncogenesis in early chronic hepatitis B. Hepatology 49:1203-17 (2009) doi:10.1002/hep.22765
Yoo YG and Lee MO. Hepatitis B virus X protein induces expression of Fas ligand gene through enhancing transcriptional activity of early growth response factor. J Biol Chem 279:36242-9 (2004) doi:10.1074/jbc.M401290200
Zhang X et al. Effects of hepatitis B virus X protein on the development of liver cancer. J Lab Clin Med 147:58-66 (2006) doi:10.1016/j.lab.2005.10.003
Benhenda S et al. Hepatitis B virus X protein molecular functions and its role in virus life cycle and pathogenesis. Adv Cancer Res 103:75-109 (2009) doi:10.1016/S0065-230X(09)03004-8
Benhenda S et al. Liver cell transformation in chronic HBV infection. Viruses 1:630-46 (2009) doi:10.3390/v1030630
Diao J et al. X protein of hepatitis B virus inhibits Fas-mediated apoptosis and is associated with up-regulation of the SAPK/JNK pathway. J Biol Chem 276:8328-40 (2001) doi:10.1074/jbc.M006026200
Park NH et al. Chronic hepatitis B in hepatocarcinogenesis. Postgrad Med J 82:507-15 (2006) doi:10.1136/pgmj.2006.047431
Lin S and Zhang YJ. Interference of Apoptosis by Hepatitis B Virus. Viruses 9:E230 (2017) doi:10.3390/v9080230
Zhang X et al. Hepatitis B virus X protein upregulates survivin expression in hepatoma tissues. J Med Virol 77:374-81 (2005) doi:10.1002/jmv.20466
Kim HJ et al. Hepatitis B virus X protein induces apoptosis by enhancing translocation of Bax to mitochondria. IUBMB Life 60:473-80 (2008) doi:10.1002/iub.68
Ng SA and Lee C. Hepatitis B virus X gene and hepatocarcinogenesis. J Gastroenterol 46:974-90 (2011) doi:10.1007/s00535-011-0415-9
Cong YS et al. The hepatitis B virus X-associated protein, XAP3, is a protein kinase C-binding protein. J Biol Chem 272:16482-9 (1997) PMID:9195957
Panteva M et al. Hepatitis viruses and the MAPK pathway: is this a survival strategy? Virus Res 92:131-40 (2003) doi:10.1016/S0168-1702(02)00356-8
Lee YH and Yun Y. HBx protein of hepatitis B virus activates Jak1-STAT signaling. J Biol Chem 273:25510-5 (1998) PMID:9738022
Tan A et al. Viral hepatocarcinogenesis: from infection to cancer. Liver Int 28:175-88 (2008) doi:10.1111/j.1478-3231.2007.01652.x
Chami M et al. Cytobiological consequences of calcium-signaling alterations induced by human viral proteins. Biochim Biophys Acta 1763:1344-62 (2006) doi:10.1016/j.bbamcr.2006.09.025
Ganem D. Virology. The X files--one step closer to closure. Science 294:2299-300 (2001) doi:10.1126/science.1067850
Chung TW et al. Hepatitis B viral HBx induces matrix metalloproteinase-9 gene expression through activation of ERK and PI-3K/AKT pathways: involvement of invasive potential. FASEB J 18:1123-5 (2004) doi:10.1096/fj.03-1429fje
Gurtsevitch VE. Human oncogenic viruses: hepatitis B and hepatitis C viruses and their role in hepatocarcinogenesis. Biochemistry (Mosc) 73:504-13 (2008) doi:10.1134/S0006297908050039
Schadler S and Hildt E. HBV life cycle: entry and morphogenesis. Viruses 1:185-209 (2009) doi:10.3390/v1020185
Ortega-Prieto AM and Dorner M. Immune Evasion Strategies during Chronic Hepatitis B and C Virus Infection. Vaccines (Basel) 5:E24 (2017) doi:10.3390/vaccines5030024
Nosratabadi R et al. Innate immunity related pathogen recognition receptors and chronic hepatitis B infection. Mol Immunol 90:64-73 (2017) doi:10.1016/j.molimm.2017.07.002
Bagheri V et al. Can Toll-Like Receptor (TLR) 2 be considered as a new target for immunotherapy against hepatitis B infection? Hum Immunol 75:549-54 (2014) doi:10.1016/j.humimm.2014.02.018
Zhang E and Lu M. Toll-like receptor (TLR)-mediated innate immune responses in the control of hepatitis B virus (HBV) infection. Med Microbiol Immunol 204:11-20 (2015) doi:10.1007/s00430-014-0370-1
Yu S et al. Hepatitis B virus polymerase inhibits RIG-I- and Toll-like receptor 3-mediated beta interferon induction in human hepatocytes through interference with interferon regulatory factor 3 activation and dampening of the interaction between TBK1/IKKepsilon and DDX3. J Gen Virol 91:2080-90 (2010) doi:10.1099/vir.0.020552-0
Revill P and Yuan Z. New insights into how HBV manipulates the innate immune response to establish acute and persistent infection. Antivir Ther 18:1-15 (2013) doi:10.3851/IMP2542
Hopcraft SE and Damania B. Tumour viruses and innate immunity. Philos Trans R Soc Lond B Biol Sci 372:20160267 (2017) doi:10.1098/rstb.2016.0267
Dandri M and Locarnini S. New insight in the pathobiology of hepatitis B virus infection. Gut 61 Suppl 1:i6-17 (2012) doi:10.1136/gutjnl-2012-302056
